MapMan bin: Chromatin organisation > post-translational histone modification > histone deacetylation > HD1 histone deacetylase family > class-I histone deacetylase activities > SNL-HDA19 histone deacetylase complex
Species: Lotus japonicus
Database: MapMan bin assignment (PLAZA 5.0)
Identifier: 12.3.2.1.1.2
Parent bin: Chromatin organisation > post-translational histone modification > histone deacetylation > HD1 histone deacetylase family > class-I histone deacetylase activities
Child terms with annotated genes: Chromatin organisation > post-translational histone modification > histone deacetylation > HD1 histone deacetylase family > class-I histone deacetylase activities > SNL-HDA19 histone deacetylase complex > deacetylase component HDA19 (4); Chromatin organisation > post-translational histone modification > histone deacetylation > HD1 histone deacetylase family > class-I histone deacetylase activities > SNL-HDA19 histone deacetylase complex > key scaffold component SNL (3); Chromatin organisation > post-translational histone modification > histone deacetylation > HD1 histone deacetylase family > class-I histone deacetylase activities > SNL-HDA19 histone deacetylase complex > associated component SAP18 (1); Chromatin organisation > post-translational histone modification > histone deacetylation > HD1 histone deacetylase family > class-I histone deacetylase activities > SNL-HDA19 histone deacetylase complex > associated component SAP30 (2); Chromatin organisation > post-translational histone modification > histone deacetylation > HD1 histone deacetylase family > class-I histone deacetylase activities > SNL-HDA19 histone deacetylase complex > associated component HDC1/Rxt3 (2)

Chromatin organisation > post-translational histone modification > histone deacetylation > HD1 histone deacetylase family > class-I histone deacetylase activities > SNL-HDA19 histone deacetylase complex > deacetylase component HDA19 (4):
- Lj1g0013621
- Lj4g0005788
- Lj1g0024817
- Lj4g0011063

Chromatin organisation > post-translational histone modification > histone deacetylation > HD1 histone deacetylase family > class-I histone deacetylase activities > SNL-HDA19 histone deacetylase complex > key scaffold component SNL (3):
Lj2g0011859 Lj2g0021309 Lj4g0011434

Chromatin organisation > post-translational histone modification > histone deacetylation > HD1 histone deacetylase family > class-I histone deacetylase activities > SNL-HDA19 histone deacetylase complex > associated component SAP18 (1):
- Lj3g0004540

Chromatin organisation > post-translational histone modification > histone deacetylation > HD1 histone deacetylase family > class-I histone deacetylase activities > SNL-HDA19 histone deacetylase complex > associated component SAP30 (2):
Lj5g0003384 Lj1g0015866

Chromatin organisation > post-translational histone modification > histone deacetylation > HD1 histone deacetylase family > class-I histone deacetylase activities > SNL-HDA19 histone deacetylase complex > associated component HDC1/Rxt3 (2):
- Lj2g0008338
- Lj5g0014818
